Pathway: Vitamin B6 metabolism - Vitis riparia (riverbank grape)
KEGG pathway vri00750
Organism: Vitis riparia (riverbank grape) (Eukaryotes > Plants > Eudicots > Grape family)
Genes are placed on KEGG's reference pathway by orthology. The organism may not use every step.
Class: Metabolism > Metabolism of cofactors and vitamins

Reactions
* 2-Oxo-3-hydroxy-4-phosphobutanoate <=> O-Phospho-4-hydroxy-L-threonine. O-Phospho-4-hydroxy-L-threonine + 2-Oxoglutarate <=> 2-Oxo-3-hydroxy-4-phosphobutanoate + L-Glutamate (R05085, EC 2.6.1.52). Catalysed by phosphoserine aminotransferase: 117913155.
* Pyridoxine phosphate => Pyridoxal phosphate. Pyridoxine phosphate + Oxygen <=> Hydrogen peroxide + Pyridoxal phosphate (R00278, EC 1.4.3.5). Catalysed by pyridoxamine 5'-phosphate oxidase: 117932665; pyridoxal 5'-phosphate synthase / NAD(P)H-hydrate epimerase: 117906516.
* D-Ribose 5-phosphate + D-Glyceraldehyde 3-phosphate + L-Glutamine => Pyridoxal phosphate. D-Ribose 5-phosphate + D-Glyceraldehyde 3-phosphate + L-Glutamine <=> Pyridoxal phosphate + L-Glutamate + 3 H2O + Orthophosphate (R10089, EC 4.3.3.6). Catalysed by pyridoxal 5'-phosphate synthase pdxS subunit: 117916727, 117921535; pyridoxal 5'-phosphate synthase pdxT subunit: 117916825.
* O-Phospho-4-hydroxy-L-threonine => 4-Hydroxy-L-threonine. O-Phospho-4-hydroxy-L-threonine + H2O <=> 4-Hydroxy-L-threonine + Orthophosphate (R05086, EC 4.2.3.1). Catalysed by threonine synthase: 117913081, 117925059.
* Pyridoxine <=> Pyridoxal. Pyridoxine + NADP+ <=> Pyridoxal + NADPH + H+ (R01708, EC 1.1.1.65). Catalysed by pyridoxine 4-dehydrogenase: 117934085.
* Pyridoxal => Pyridoxal phosphate. ATP + Pyridoxal <=> ADP + Pyridoxal phosphate (R00174, EC 2.7.1.35). Catalysed by pyridoxine kinase: 117904443, 117930737.
* Pyridoxal phosphate => Pyridoxal. Pyridoxal phosphate + H2O <=> Pyridoxal + Orthophosphate (R00173, EC 3.1.3.74). Catalysed by pyridoxal phosphate phosphatase PHOSPHO2: 117912396, 117922269, 117922465, 117924654.
* Pyridoxine <=> Pyridoxal. Pyridoxine + Oxygen <=> Pyridoxal + Hydrogen peroxide (R01711, EC 1.4.3.5). Catalysed by pyridoxamine 5'-phosphate oxidase: 117932665; pyridoxal 5'-phosphate synthase / NAD(P)H-hydrate epimerase: 117906516.
* Pyridoxine => Pyridoxine phosphate. ATP + Pyridoxine <=> ADP + Pyridoxine phosphate (R01909, EC 2.7.1.35). Catalysed by pyridoxine kinase: 117904443, 117930737.
* Pyridoxine phosphate => Pyridoxine. Pyridoxine + Orthophosphate <=> Pyridoxine phosphate + H2O (R01911, EC 3.1.3.74). Catalysed by pyridoxal phosphate phosphatase PHOSPHO2: 117912396, 117922269, 117922465, 117924654.
* Pyridoxamine phosphate => Pyridoxal phosphate. Pyridoxamine phosphate + H2O + Oxygen <=> Pyridoxal phosphate + Ammonia + Hydrogen peroxide (R00277, EC 1.4.3.5). Catalysed by pyridoxamine 5'-phosphate oxidase: 117932665; pyridoxal 5'-phosphate synthase / NAD(P)H-hydrate epimerase: 117906516.
* Pyridoxamine <=> Pyridoxal. Pyridoxamine + H2O + Oxygen <=> Pyridoxal + Ammonia + Hydrogen peroxide (R01710, EC 1.4.3.5). Catalysed by pyridoxamine 5'-phosphate oxidase: 117932665; pyridoxal 5'-phosphate synthase / NAD(P)H-hydrate epimerase: 117906516.
* Pyridoxamine => Pyridoxamine phosphate. ATP + Pyridoxamine <=> ADP + Pyridoxamine phosphate (R02493, EC 2.7.1.35). Catalysed by pyridoxine kinase: 117904443, 117930737.
* Pyridoxamine phosphate => Pyridoxamine. Pyridoxamine + Orthophosphate <=> Pyridoxamine phosphate + H2O (R02494, EC 3.1.3.74). Catalysed by pyridoxal phosphate phosphatase PHOSPHO2: 117912396, 117922269, 117922465, 117924654.

Modules complete in this genome
* Pyridoxal phosphate biosynthesis, R5P + glyceraldehyde-3P + glutamine => pyridoxal-P (M00916)
